CDP-diacylglycerol biosynthesis in Chlorella variabilis

Class: Phospholipid metabolism. Proteins placed by automatic annotation (unreviewed entries).

Sub-pathway: CDP-diacylglycerol from sn-glycerol 3-phosphate
Step 3 of 3: phosphatidate cytidylyltransferase (EC 2.7.7.41). Genes: CHLNCDRAFT_20445 (E1Z754), CHLNCDRAFT_143470 (E1ZAZ5)
  a 1,2-diacyl-sn-glycero-3-phosphate + CTP + H(+) = a CDP-1,2-diacyl-sn-glycerol + diphosphate [RHEA:16229]

Not placed at a step:
Other members. Genes: CHLNCDRAFT_48669 (E1Z9T2)
